A KEGG organism pathway
Organism: Tepidiforma flava (Prokaryotes > Bacteria > Chloroflexota > Tepidiforma)
The steps and any description are KEGG's general ones. This genome's genes are matched to them by orthology.

## Reaction sequence 1 (genes listed for only part of it)
1. L-Glutamate => L-Glutamyl 5-phosphate. ATP + L-Glutamate <=> ADP + L-Glutamyl 5-phosphate (R00239, EC 2.7.2.11). Catalysed by glutamate 5-kinase: proB (O0235_08670).
2. L-Glutamyl 5-phosphate => L-Glutamate 5-semialdehyde. L-Glutamate 5-semialdehyde + Orthophosphate + NADP+ <=> L-Glutamyl 5-phosphate + NADPH + H+ (R03313, EC 1.2.1.41). Catalysed by glutamate-5-semialdehyde dehydrogenase: O0235_08850.
3. L-Glutamate 5-semialdehyde <=> (S)-1-Pyrroline-5-carboxylate. L-Glutamate 5-semialdehyde <=> (S)-1-Pyrroline-5-carboxylate + H2O (R03314). Non-enzymatic.
4. (S)-1-Pyrroline-5-carboxylate <=> L-Proline. Reaction R01251. No gene is listed for this step.

## Further reactions
- N-Acetylputrescine => N4-Acetylaminobutanal. N-Acetylputrescine + H2O + Oxygen <=> N4-Acetylaminobutanal + Ammonia + Hydrogen peroxide (R04025, EC 1.4.3.4). Catalysed by monoamine oxidase: O0235_07600.

This pathway is Arginine and proline metabolism - Tepidiforma flava.
KEGG pathway tfla00330
Class: Metabolism > Amino acid metabolism
